secondary metabolism > N misc > cyanogenic glycosides
Physcomitrium patens, MapMan bin assignment (MapMan 3, cosmoss V1.6)

Identifier: 16.4.3
Parent bin: secondary metabolism > N misc
Child terms with annotated genes: secondary metabolism > N misc > cyanogenic glycosides (16)

secondary metabolism > N misc > cyanogenic glycosides (16):
- Pp1s114_133V6.1
- Pp1s114_133V6.2
- Pp1s114_133V6.3
- Pp1s137_79V6.1
- Pp1s170_62V6.1
- Pp1s1_726V6.1
- Pp1s272_13V6.1
- Pp1s272_13V6.2
- Pp1s272_13V6.3
- Pp1s272_13V6.4
- Pp1s272_13V6.5
- Pp1s272_13V6.6
- Pp1s39_162V6.1
- Pp1s9_78V6.1
- Pp1s9_78V6.2
- Pp1s9_78V6.3
